EMBL GEMs Psychromonas ingrahamii 37: Murein Biosynthesis
Organism: Psychromonas ingrahamii 37
12 reactions and 7 genes.
The model file names no subsystems; reactions are grouped by the subsystem or pathway that their identifiers have in BiGG, VMH, KEGG or MetaCyc, so a group may be only a fragment of its pathway.

1. Murein D,D-carboxypeptidase (murein5p3p) (periplasm) (MDDCP5pp), EC 3.4.16.4
   H2O + Two linked disacharide pentapeptide and tripeptide murein units (uncrosslinked, middle of chain) => D-Alanine + Two linked disacharide tetrapeptide and tripeptide murein units (uncrosslinked, middle of chain)  (periplasm)
   Genes: WP_011771283.1 or WP_011771532.1

2. Murein polymerizing transglycosylase (MPTG)
   2 Undecaprenyl-diphospho-N-acetylmuramoyl-(N-acetylglucosamine)-L-ala-D-glu-meso-2,6-diaminopimeloyl-D-ala-D-ala [cytosol] => 2 H+ [cytosol] + 2 Undecaprenyl diphosphate [cytosol] + Two linked disacharide pentapeptide murein units (uncrosslinked, middle of chain) [periplasm]
   Genes: WP_011769009.1 or WP_041766762.1 or (WP_011769009.1 and WP_011771512.1) or (WP_011771512.1 and WP_041766762.1)

3. Murein crosslinking transpeptidase 1A:(A2pm->D-ala) (periplasm) (MCTP1App)
   Two linked disacharide pentapeptide murein units (uncrosslinked, middle of chain) => D-Alanine + Two disacharide linked murein units, pentapeptide crosslinked tetrapeptide (A2pm->D-ala) (middle of chain)  (periplasm)
   Genes: WP_011769009.1 or WP_011769535.1 or WP_011769541.1 or WP_041766762.1

4. Murein D,D-carboxypeptidase (murein5px4p) (periplasm) (MDDCP1pp), EC 3.4.16.4
   H2O + Two disacharide linked murein units, pentapeptide crosslinked tetrapeptide (A2pm->D-ala) (middle of chain) => D-Alanine + Two disacharide linked murein units, tetrapeptide corsslinked tetrapeptide (A2pm->D-ala) (middle of chain)  (periplasm)
   Genes: WP_011771283.1 or WP_011771532.1

5. Murein L,D-carboxypeptidase (murein5px4p) (periplasm) (MLDCP1App), EC 3.4.17.13
   H2O + Two disacharide linked murein units, pentapeptide crosslinked tetrapeptide (A2pm->D-ala) (middle of chain) => D-Alanyl-D-alanine + Two disacharide linked murein units, tripeptide crosslinked tetrapeptide (A2pm->D-ala) (middle of chain)  (periplasm)

6. Murein crosslinking transpeptidase 1B:(A2pm->A2pm) (periplasm) (MCTP1Bpp)
   Two linked disacharide pentapeptide murein units (uncrosslinked, middle of chain) => D-Alanyl-D-alanine + Two disacharide linked murein units, pentapeptide corsslinked tripeptide (A2pm->A2pm) (middle of chain)  (periplasm)
   Genes: WP_011769009.1 or WP_041766762.1

7. Murein L,D-carboxypeptidase (murein5px3p) (periplasm) (MLDCP3App), EC 3.4.17.13
   H2O + Two disacharide linked murein units, pentapeptide corsslinked tripeptide (A2pm->A2pm) (middle of chain) => D-Alanyl-D-alanine + Two disacharide linked murein units, tripeptide crosslinked tripeptide (A2pm->A2pm) (middle of chain)  (periplasm)

8. Murein D,D-carboxypeptidase (murein5p5p) (periplasm) (MDDCP3pp), EC 3.4.16.4
   H2O + Two linked disacharide pentapeptide murein units (uncrosslinked, middle of chain) => D-Alanine + Two linked disacharide pentapeptide and tetrapeptide murein units (uncrosslinked, middle of chain)  (periplasm)
   Genes: WP_011771283.1 or WP_011771532.1

9. Murein D,D-carboxypeptidase (murein5p4p) (periplasm) (MDDCP4pp), EC 3.4.16.4
   H2O + Two linked disacharide pentapeptide and tetrapeptide murein units (uncrosslinked, middle of chain) => D-Alanine + Two linked disacharide tetrapeptide murein units (uncrosslinked, middle of chain)  (periplasm)
   Genes: WP_011771283.1 or WP_011771532.1

10. Murein polymerizing transglycosylase 2 (three linked units) (MPTG2)
   Undecaprenyl-diphospho-N-acetylmuramoyl-(N-acetylglucosamine)-L-ala-D-glu-meso-2,6-diaminopimeloyl-D-ala-D-ala [cytosol] + Two linked disacharide pentapeptide murein units (uncrosslinked, middle of chain) [periplasm] => H+ [cytosol] + Undecaprenyl diphosphate [cytosol] + Three linked disacharide pentapeptide murein units (uncrosslinked, middle of chain) [periplasm]
   Genes: WP_011769009.1 or WP_041766762.1 or (WP_011769009.1 and WP_011771512.1) or (WP_011771512.1 and WP_041766762.1)

11. Murein crosslinking transpeptidase 1A:(A2pm->D-ala) (periplasm) (MCTP2App)
   Three linked disacharide pentapeptide murein units (uncrosslinked, middle of chain) => 2 D-Alanine + Three disacharide linked murein units (pentapeptide crosslinked tetrapeptide (A2pm->D-ala) tetrapeptide corsslinked tetrapeptide (A2pm->D-ala)) (middle of chain)  (periplasm)
   Genes: WP_011769009.1 or WP_011769535.1 or WP_011769541.1 or WP_041766762.1

12. Murein D,D-carboxypeptidase (murein5px4px4p) (periplasm) (MDDCP2pp), EC 3.4.16.4
   H2O + Three disacharide linked murein units (pentapeptide crosslinked tetrapeptide (A2pm->D-ala) tetrapeptide corsslinked tetrapeptide (A2pm->D-ala)) (middle of chain) => D-Alanine + Three disacharide linked murein units (tetrapeptide crosslinked tetrapeptide (A2pm->D-ala) & tetrapeptide corsslinked tetrapeptide (A2pm->D-ala)) (middle of chain)  (periplasm)
   Genes: WP_011771283.1 or WP_011771532.1

Genes: WP_011769009.1, WP_011769535.1, WP_011769541.1, WP_041766762.1, WP_011771283.1, WP_011771532.1, WP_011771512.1